A KEGG organism pathway
Organism: Thiobacillus denitrificans (Prokaryotes > Bacteria > Betaproteobacteria > Thiobacillus)
Genes are placed on KEGG's reference pathway by orthology. The organism may not use every step.

Reactions
  2,5-Dichloro-carboxymethylenebut-2-en-4-olide => 2,5-Dichloro-4-oxohex-2-enedioate. 2,5-Dichloro-carboxymethylenebut-2-en-4-olide + H2O <=> 2,5-Dichloro-4-oxohex-2-enedioate (R06835, EC 3.1.1.45). Catalysed by carboxymethylenebutenolidase: Tbd_2269.
  cis-2-Chloro-4-carboxymethylenebut-2-en-1,4-olide => 2-Chloromaleylacetate. cis-2-Chloro-4-carboxymethylenebut-2-en-1,4-olide + H2O <=> 2-Chloromaleylacetate (R05511, EC 3.1.1.45). Catalysed by carboxymethylenebutenolidase: Tbd_2269.
  trans-4-Carboxymethylenebut-2-en-4-olide => 2-Maleylacetate. trans-4-Carboxymethylenebut-2-en-4-olide + H2O <=> 2-Maleylacetate (R06838, EC 3.1.1.45). Catalysed by carboxymethylenebutenolidase: Tbd_2269.
  cis-4-Carboxymethylenebut-2-en-4-olide => 2-Maleylacetate. cis-4-Carboxymethylenebut-2-en-4-olide + H2O <=> 2-Maleylacetate (R03893, EC 3.1.1.45). Catalysed by carboxymethylenebutenolidase: Tbd_2269.
  Protoanemonin => cis-Acetylacrylate. Protoanemonin + H2O <=> cis-Acetylacrylate (R05510, EC 3.1.1.45). Catalysed by carboxymethylenebutenolidase: Tbd_2269.
  2,3,5-Trichlorodienelactone => 2,3,5-Trichloromaleylacetate. 2,3,5-Trichlorodienelactone + H2O <=> 2,3,5-Trichloromaleylacetate (R09136, EC 3.1.1.45). Catalysed by carboxymethylenebutenolidase: Tbd_2269.

This pathway is Chlorocyclohexane and chlorobenzene degradation - Thiobacillus denitrificans.
KEGG pathway tbd00361
Class: Metabolism > Xenobiotics biodegradation and metabolism
